Peptidoglycan biosynthesis in Populus trichocarpa

Class: Cell wall biogenesis. Proteins placed by automatic annotation (unreviewed entries).

Other members. Genes: POPTR_017G115000 (A0A2K1X6M0)
